Organism: Streptosporangium canum. Proteins placed by automatic annotation (unreviewed entries).

Sub-pathway: (S)-malate from fumarate
Step 1 of 1: fumarate hydratase (EC 4.2.1.2). Genes: fumC (SAMN05216275_12314, A0A1I3YUK3)
  (S)-malate = fumarate + H2O [RHEA:12460]

Sub-pathway: isocitrate from oxaloacetate
Step 1 of 2: citrate synthase (unknown stereospecificity) (EC 2.3.3.16); citrate (Si)-synthase (EC 2.3.3.1). Genes: SAMN05216275_101238 (A0A1I3FLP6)
  oxaloacetate + acetyl-CoA + H2O = citrate + CoA + H(+) [RHEA:16845]
Step 2 of 2: aconitate hydratase (EC 4.2.1.3). Genes: SAMN05216275_13544 (A0A1I4CCG8)
  citrate = D-threo-isocitrate [RHEA:10336]

Sub-pathway: succinyl-CoA from 2-oxoglutarate (dehydrogenase route)
Step 1 of 1: dihydrolipoyllysine-residue succinyltransferase (EC 2.3.1.61); oxoglutarate dehydrogenase (succinyl-transferring) (EC 1.2.4.2). Genes: SAMN05216275_11155 (A0A1I3TCG0)
  N(6)-[(R)-dihydrolipoyl]-L-lysyl-[protein] + succinyl-CoA = N(6)-[(R)-S(8)-succinyldihydrolipoyl]-L-lysyl-[protein] + CoA [RHEA:15213]
  N(6)-[(R)-lipoyl]-L-lysyl-[protein] + 2-oxoglutarate + H(+) = N(6)-[(R)-S(8)-succinyldihydrolipoyl]-L-lysyl-[protein] + CO2 [RHEA:12188]

Sub-pathway: succinate from succinyl-CoA (ligase route)
Step 1 of 1: succinate--CoA ligase (ADP-forming) (EC 6.2.1.5); succinate--CoA ligase (GDP-forming) (EC 6.2.1.4). Genes: sucC (SAMN05216275_101250, A0A1I3FM29), sucD (SAMN05216275_101249, A0A1I3FM99)
  succinate + ATP + CoA = succinyl-CoA + ADP + phosphate [RHEA:17661]
  GTP + succinate + CoA = succinyl-CoA + GDP + phosphate [RHEA:22120]

Not placed at a step:
Other members. Genes: SAMN05216275_122137 (A0A1I3YR49)

Pathway: tricarboxylic acid cycle (carbohydrate metabolism) in Streptosporangium canum.
